One subsystem of EMBL GEMs Geoalkalibacter subterraneus Red1, a genome-scale metabolic model of Geoalkalibacter subterraneus Red1: 64 reactions and 60 genes.
The model file names no subsystems; reactions are grouped by the subsystem or pathway that their identifiers have in BiGG, VMH, KEGG or MetaCyc, so a group may be only a fragment of its pathway.

reaction | equation | compartment | EC | gene rule | PMID
2hh24dd hydratase | H2O + 2-Hydroxyhepta-2-4-dienedioate => 2,4-Dihydroxyhept-2-enedioate | cytosol | - | WP_084211625.1 | -
2,4-dihydroxyhept-2-ene-1,7-dioic acid aldolase | 2,4-Dihydroxyhept-2-enedioate => Pyruvate + Succinic semialdehyde | cytosol | 4.1.2.52 | - | -
Methylisocitrate lyase | Methylisocitrate <=> Pyruvate + Succinate | cytosol | 4.1.3.30 | - | -
3-oxoacid CoA-transferase (Succinyl-CoA: 3-methylbutanoate) | Succinyl-CoA + 3-Methylbutanoic acid <=> Succinate + Isovaleryl-CoA | cytosol | - | - | -
4-methyl-2-oxopentaoate dehydrogenase (ferredoxin) | 4-Methyl-2-oxopentanoate + CoA + Ferredoxin (oxidized form 4:2) <=> CO2 + H+ + Isovaleryl-CoA + Ferredoxin (reduced form 4:2) | cytosol | - | WP_040199892.1 and WP_040199893.1 and WP_040199894.1 and WP_040202208.1 | -
Butyraldehyde:ferredoxin oxidoreductase | Butanal + H2O + Ferredoxin (oxidized form 4:2) <=> Butyrate (n-C4:0) + 3 H+ + Ferredoxin (reduced form 4:2) | cytosol | - | WP_040199561.1 | -
Pyruvate synthase | 2-Oxobutanoate + CoA + Ferredoxin (oxidized form 4:2) <=> CO2 + H+ + Propanoyl-CoA + Ferredoxin (reduced form 4:2) | cytosol | - | WP_040199892.1 and WP_040199893.1 and WP_040199894.1 and WP_040202208.1 | -
3-methyl-2-oxobutanoate dehydrogenase (ferredoxin) | 3-Methyl-2-oxobutanoate + CoA + Ferredoxin (oxidized form 4:2) <=> CO2 + H+ + Isobutyryl-CoA + Ferredoxin (reduced form 4:2) | cytosol | - | WP_040199892.1 and WP_040199893.1 and WP_040199894.1 and WP_040202208.1 | -
3-methyl-2-oxopentanoate dehydrogenase (ferredoxin) | (S)-3-Methyl-2-oxopentanoate + CoA + Ferredoxin (oxidized form 4:2) <=> CO2 + H+ + 2-Methylbutanoyl-CoA + Ferredoxin (reduced form 4:2) | cytosol | - | WP_040199892.1 and WP_040199893.1 and WP_040199894.1 and WP_040202208.1 | -
2-methylcitrate synthase | H2O + Oxaloacetate + Propanoyl-CoA => 2-Methylcitrate + CoA + H+ | cytosol | 2.3.3.5 | WP_040199668.1 | -
2-methylcitrate dehydratase | 2-Methylcitrate => Cis-2-Methylaconitate + H2O | cytosol | 4.2.1.79 | - | -
2-methylisocitrate dehydratase | Cis-2-Methylaconitate + H2O <=> Methylisocitrate | cytosol | 4.2.1.99 | WP_040199479.1 or WP_040200251.1 | -
Propanoyl-CoA: succinate CoA-transferase | Propanoyl-CoA + Succinate => Propionate (n-C3:0) + Succinyl-CoA | cytosol | 2.8.3.1 | WP_040199299.1 | -
Acetate-CoA ligase (ADP-forming) | ATP + CoA + Propionate (n-C3:0) => ADP + Phosphate + Propanoyl-CoA | cytosol | 6.2.1.13 | - | -
Phosphate acetyltransferase | Phosphate + Propanoyl-CoA => CoA + Propanoyl phosphate | cytosol | 2.3.1.8 | WP_040200931.1 | -
Propionate kinase | ADP + Propanoyl phosphate <=> ATP + Propionate (n-C3:0) | cytosol | 2.7.2.15 | WP_040200930.1 | -
Methylmalonyl-CoA mutase | Succinyl-CoA => (S)-Methylmalonyl-CoA | cytosol | - | WP_040201710.1 | -
Methylmalonyl-CoA decarboxylase | H+ + (S)-Methylmalonyl-CoA => CO2 + Propanoyl-CoA | cytosol | 4.1.1.9 | - | -
Methylmalonyl-CoA epimerase | (R)-Methylmalonyl-CoA <=> (S)-Methylmalonyl-CoA | cytosol | 5.1.99.1 | WP_040201708.1 | -
Methylmalonyl-CoA mutase | Succinyl-CoA => (R)-Methylmalonyl-CoA | cytosol | 5.4.99.2 | WP_040201710.1 | -
Arabinose-5-phosphate isomerase | D-Ribulose 5-phosphate <=> D-Arabinose 5-phosphate | cytosol | 5.3.1.13 | WP_040200837.1 | -
N-acetylmuramate 6-phosphate hydrolase | N-acetylmuramate 6-phosphate + H2O => N-Acetyl-D-glucosamine 6-phosphate + D-Lactate | cytosol | 4.2.1.126 | - | -
N-acetylmannosamine 6-phosphate epimerase | N-Acetyl-D-mannosamine 6-phosphate <=> N-Acetyl-D-glucosamine 6-phosphate | cytosol | 5.1.3.9 | - | -
N-Acetylneuraminate lyase | N-Acetylneuraminate => N-Acetyl-D-mannosamine + Pyruvate | cytosol | 4.1.3.3 | - | -
N-acetyl-D-mannosamine kinase | N-Acetyl-D-mannosamine + ATP => N-Acetyl-D-mannosamine 6-phosphate + ADP + H+ | cytosol | 2.7.1.60 | WP_040200831.1 | -
Alcohol dehydrogenase (methanol) | Methanol + NAD+ <=> Formaldehyde + H+ + NADH | cytosol | 1.1.1.244 | WP_040198876.1 or WP_040202130.1 | -
Alcohol dehydrogenase (glycerol) | D-Glyceraldehyde + H+ + NADH <=> Glycerol + NAD+ | cytosol | 1.1.1.72 | WP_040199563.1 | -
Glycerol kinase | ATP + Glycerol => ADP + Glycerol 3-phosphate + H+ | cytosol | 2.7.1.30 | WP_040201436.1 | -
Glycerol-3-phosphate dehydrogenase (NADP) | Glycerol 3-phosphate + NADP+ <=> Dihydroxyacetone phosphate + H+ + NADPH | cytosol | 1.1.1.94 | WP_040198537.1 | -
Alcohol dehydrogenase (butanol) | NAD+ + Butanol <=> Butanal + H+ + NADH | cytosol | 1.1.1, 1.1.1.- | WP_040199563.1 or WP_040202130.1 | -
L-fucose isomerase | D Arabinose <=> D-Ribulose | cytosol | 5.3.1.3 | WP_040199888.1 | -
3,5-cyclic-nucleotide phosphodiesterase | H2O + Cyclic diguanosine monophosphate => H+ + 5-Phosphoguanylyl(3->5)guanosine | cytosol | - | WP_040199163.1 or WP_040199809.1 or WP_040200189.1 or WP_040200297.1 or WP_040201175.1 or WP_052464414.1 or WP_052464555.1 or WP_052464639.1 or WP_052465140.1 or WP_084211977.1 or WP_084211983.1 or WP_084212183.1 | -
Fructose-1-phosphate kinase | ATP + D-Fructose 1-phosphate => ADP + D-Fructose 1,6-bisphosphate + H+ | cytosol | 2.7.1.56 | - | -
Hydroxypyruvate reductase (NADH) | H+ + Hydroxypyruvate + NADH => (R)-Glycerate + NAD+ | cytosol | 1.1.1.81 | WP_040201344.1 | -
Tartronate semialdehyde reductase | 2-Hydroxy-3-oxopropanoate + H+ + NADH <=> (R)-Glycerate + NAD+ | cytosol | 1.1.1.60 | WP_040199554.1 | -
Phenylacetate-CoA ligase | ATP + CoA + Phenylacetic acid => AMP + Phenylacetyl-CoA + Diphosphate | cytosol | 6.2.1.30 | WP_040200389.1 or WP_040200391.1 or WP_052464760.1 or WP_084212055.1 | -
Phosphoglycolate phosphatase | 2-Phosphoglycolate + H2O => Glycolate + Phosphate | cytosol | 3.1.3.18 | WP_084211717.1 | -
Glycolate oxidase | Glycolate + Menaquinone 8 => Glyoxylate + Menaquinol 8 | cytosol | - | WP_040201425.1 and WP_040201426.1 | -
Glycine transaminase | L-Glutamate + Glyoxylate => 2-Oxoglutarate + Glycine | cytosol | 2.6.1.44 | WP_040198882.1 | -
Phosphoglucomutase | D-Glucose 1-phosphate <=> D-Glucose 6-phosphate | cytosol | 5.4.2.5 | WP_040199947.1 or WP_040200882.1 or WP_040201621.1 or WP_040201668.1 | -
Alpha,alpha-trehalose-phosphate synthase (UDP-forming) | D-Glucose 6-phosphate + UDPglucose => H+ + Alpha,alpha'-Trehalose 6-phosphate + UDP | cytosol | 2.4.1.15 | WP_040201723.1 | -
Trehalose-6-phosphate hydrolase | H2O + Alpha,alpha'-Trehalose 6-phosphate => D-Glucose 6-phosphate + D-Glucose | cytosol | 3.2.1.93 | - | -
Phosphomannomutase | D-Mannose 1-phosphate <=> D-Mannose 6-phosphate | cytosol | 5.4.2.8 | WP_040199947.1 or WP_040201469.1 or WP_040201621.1 or WP_040201668.1 | -
Mannose-6-phosphate isomerase | D-Mannose 6-phosphate <=> D-Fructose 6-phosphate | cytosol | 5.3.1.8 | WP_040201296.1 | -
Propanal:ferredoxin oxidoreductase | H2O + Propanal + Ferredoxin (oxidized form 4:2) => 3 H+ + Propionate (n-C3:0) + Ferredoxin (reduced form 4:2) | cytosol | - | WP_040199561.1 | -
Phosphopentomutase | Alpha-D-Ribose 1-phosphate <=> Alpha-D-Ribose 5-phosphate | cytosol | 5.4.2, 5.4.2.2, 5.4.2.7 | WP_040199947.1 or WP_040201621.1 or WP_040201668.1 or WP_040202090.1 | -
Phosphopentomutase 2 (deoxyribose) | 2-Deoxy-D-ribose 1-phosphate <=> 2-Deoxy-D-ribose 5-phosphate | cytosol | 5.4.2.7 | WP_040202090.1 | -
Deoxyribose-phosphate aldolase | 2-Deoxy-D-ribose 5-phosphate => Acetaldehyde + Glyceraldehyde 3-phosphate | cytosol | 4.1.2.4 | WP_040199406.1 | -
Acetaldehyde:ferredoxin oxidoreductase | Acetaldehyde + H2O + Ferredoxin (oxidized form 4:2) => Acetate + 3 H+ + Ferredoxin (reduced form 4:2) | cytosol | - | WP_040199561.1 | -
Aldehyde dehydrogenase (acetaldehyde, NAD) | Acetaldehyde + H2O + NAD+ => Acetate + 2 H+ + NADH | cytosol | 1.2.1.5 | WP_040201929.1 | -
UDPglucose 4-epimerase | UDPglucose <=> UDPgalactose | cytosol | 5.1.3.2 | WP_040202657.1 or WP_084212149.1 | -
Amylomaltase (maltotriose) | Maltose + Maltotriose => D-Glucose + Maltotetraose | cytosol | 2.4.1.25 | WP_040199281.1 | -
Amylomaltase (maltotetraose) | Maltose + Maltotetraose => D-Glucose + Maltopentaose | cytosol | 2.4.1.25 | WP_040199281.1 | -
Amylomaltase (maltopentaose) | Maltose + Maltopentaose => D-Glucose + Maltohexaose | cytosol | 2.4.1.25 | WP_040199281.1 | -
Amylomaltase (maltohexaose) | Maltose + Maltohexaose => D-Glucose + Maltoheptaose | cytosol | 2.4.1.25 | WP_040199281.1 | -
Maltooligosyltrehalose synthase (maltoheptaose) | Maltoheptaose => Maltopentaosyltrehalose | cytosol | - | WP_040199209.1 | -
Maltooligosyltrehalose trehalohydrolase (maltopentaosyltrehalose) | H2O + Maltopentaosyltrehalose => Maltopentaose + Trehalose | cytosol | - | WP_040199213.1 | -
Maltooligosyltrehalose synthase (maltopentaose) | Maltopentaose => Maltotriosyltrehalose | cytosol | - | WP_040199209.1 | -
Maltooligosyltrehalose trehalohydrolase (maltotriosyltrehalose) | H2O + Maltotriosyltrehalose => Maltotriose + Trehalose | cytosol | - | WP_040199213.1 | -
Maltose trehalose isomerase | Trehalose <=> Maltose | cytosol | 5.4.99.16 | WP_040199214.1 | -
Maltooligosyltrehalose synthase (maltohexaose) | Maltohexaose => Maltotetraosyltrehalose | cytosol | - | WP_040199209.1 | -
Maltooligosyltrehalose trehalohydrolase (maltotetraosyltrehalose) | H2O + Maltotetraosyltrehalose => Maltotetraose + Trehalose | cytosol | - | WP_040199213.1 | -
Maltooligosyltrehalose synthase (maltotetraose) | Maltotetraose => Maltosyltrehalose | cytosol | - | WP_040199209.1 | -
Maltooligosyltrehalose trehalohydrolase (maltosyltrehalose) | H2O + Maltosyltrehalose => Maltose + Trehalose | cytosol | - | WP_040199213.1 | -

Genes: WP_084211625.1, WP_040200837.1, WP_040199561.1, WP_040198876.1, WP_040202130.1, WP_040199563.1, WP_040201929.1, WP_040199281.1, WP_040200831.1, WP_040199888.1, WP_040199163.1, WP_040199809.1, WP_040200189.1, WP_040200297.1, WP_040201175.1, WP_052464414.1, WP_052464555.1, WP_052464639.1, WP_052465140.1, WP_084211977.1, WP_084211983.1, WP_084212183.1, WP_040199406.1, WP_040198537.1, WP_040201425.1, WP_040201426.1, WP_040201436.1, WP_040198882.1, WP_040201344.1, WP_040201296.1, WP_040199668.1, WP_040199479.1, WP_040200251.1, WP_040201708.1, WP_040201710.1, WP_040199213.1, WP_040199209.1, WP_040199214.1, WP_040200389.1, WP_040200391.1, WP_052464760.1, WP_084212055.1, WP_084211717.1, WP_040199947.1, WP_040200882.1, WP_040201621.1, WP_040201668.1, WP_040201469.1, WP_040199892.1, WP_040199893.1, WP_040199894.1, WP_040202208.1, WP_040200930.1, WP_040199299.1, WP_040202090.1, WP_040200931.1, WP_040201723.1, WP_040199554.1, WP_040202657.1, WP_084212149.1

Subsystem: Alternate Carbon Metabolism